Caprolactam degradation - Azospirillum thiophilum
KEGG pathway ati00930
Organism: Azospirillum thiophilum (Prokaryotes > Bacteria > Alphaproteobacteria > Azospirillum)
Genes are placed on KEGG's reference pathway by orthology. The organism may not use every step.
Class: Metabolism > Xenobiotics biodegradation and metabolism

[Reactions]
5-Carboxy-2-pentenoyl-CoA => (3S)-3-Hydroxyadipyl-CoA. 5-Carboxy-2-pentenoyl-CoA + H2O <=> (3S)-3-Hydroxyadipyl-CoA (R06942, EC 4.2.1.17). Catalysed by enoyl-CoA hydratase: AL072_03910.
Cyclohexyl isocyanide => N-Cyclohexylformamide. N-Cyclohexylformamide <=> Cyclohexyl isocyanide + H2O (R05771, EC 4.2.1.103). Catalysed by cyclohexyl-isocyanide hydratase: AL072_18770.
